Organism: Vagococcus fluvialis bH819. Proteins placed by automatic annotation (unreviewed entries).

Member: purine-nucleoside phosphorylase (EC 2.4.2.1). Genes: FM121_09420 (A0A1X6WPV5)
  a purine 2'-deoxy-D-ribonucleoside + phosphate = a purine nucleobase + 2-deoxy-alpha-D-ribose 1-phosphate [RHEA:36431]

Pathway: purine nucleoside salvage (purine metabolism) in Vagococcus fluvialis bH819.
